CDP-diacylglycerol biosynthesis in Syncephalis pseudoplumigaleata

Class: Phospholipid metabolism. Proteins placed by automatic annotation (unreviewed entries).

Sub-pathway: CDP-diacylglycerol from sn-glycerol 3-phosphate
Step 3 of 3: phosphatidate cytidylyltransferase (EC 2.7.7.41). Genes: SYNPS1DRAFT_18443 (A0A4V1J120)
  a 1,2-diacyl-sn-glycero-3-phosphate + CTP + H(+) = a CDP-1,2-diacyl-sn-glycerol + diphosphate [RHEA:16229]

Not placed at a step:
Other members. Genes: SYNPS1DRAFT_6205 (A0A4P9Z1I9)
